A KEGG organism pathway
Organism: Vulcanisaeta souniana (Prokaryotes > Archaea > Thermoproteota > Vulcanisaeta)
Derived from the reference map by orthology, which does not show that the pathway is active here.
Only part of this genome's gene assignments is listed here.

Reactions
* 3-Oxo-OPC8-CoA => OPC6-CoA. OPC6-CoA + Acetyl-CoA <=> CoA + 3-Oxo-OPC8-CoA (R07891, EC 2.3.1.16). Catalysed by acetyl-CoA acyltransferase: Vsou_23100.
* 3-Oxo-OPC6-CoA => OPC4-CoA. OPC4-CoA + Acetyl-CoA <=> CoA + 3-Oxo-OPC6-CoA (R07895, EC 2.3.1.16). Catalysed by acetyl-CoA acyltransferase: Vsou_23100.
* 3-Oxo-OPC4-CoA => (+)-7-Isojasmonic acid CoA. (+)-7-Isojasmonic acid CoA + Acetyl-CoA <=> CoA + 3-Oxo-OPC4-CoA (R07899, EC 2.3.1.16). Catalysed by acetyl-CoA acyltransferase: Vsou_23100.

This pathway is alpha-Linolenic acid metabolism - Vulcanisaeta souniana.
KEGG pathway vso00592
Class: Metabolism > Lipid metabolism
